L-arginine biosynthesis in Pectobacterium fontis

Class: Amino-acid biosynthesis. Proteins placed by automatic annotation (unreviewed entries).

Sub-pathway: L-ornithine from N(2)-acetyl-L-ornithine (linear)
Step 1 of 1: acetylornithine deacetylase (EC 3.5.1.16). Genes: argE (OI69_07145, A0A7V8IJV0)
  N(2)-acetyl-L-ornithine + H2O = L-ornithine + acetate [RHEA:15941]

Sub-pathway: N(2)-acetyl-L-ornithine from L-glutamate
Step 1 of 4: amino-acid N-acetyltransferase (EC 2.3.1.1). Genes: argA (OI69_11735, A0A7V8II94)
  L-glutamate + acetyl-CoA = N-acetyl-L-glutamate + CoA + H(+) [RHEA:24292]
Step 2 of 4: acetylglutamate kinase (EC 2.7.2.8). Genes: argB (OI69_07155, A0A7V8L5T6)
  N-acetyl-L-glutamate + ATP = N-acetyl-L-glutamyl 5-phosphate + ADP [RHEA:14629]
Step 3 of 4: N-acetyl-gamma-glutamyl-phosphate reductase (EC 1.2.1.38). Genes: argC (OI69_07150, A0A7V8L6T8)
  N-acetyl-L-glutamate 5-semialdehyde + phosphate + NADP(+) = N-acetyl-L-glutamyl 5-phosphate + NADPH + H(+) [RHEA:21588]
Step 4 of 4: acetylornithine transaminase (EC 2.6.1.11); succinyldiaminopimelate transaminase (EC 2.6.1.17). Genes: argD (OI69_16045, A0A7V8L482)
  N(2)-acetyl-L-ornithine + 2-oxoglutarate = N-acetyl-L-glutamate 5-semialdehyde + L-glutamate [RHEA:18049]
  N-succinyl-(2S,6S)-2,6-diaminopimelate + 2-oxoglutarate = (S)-2-succinylamino-6-oxoheptanedioate + L-glutamate [RHEA:11960]

Sub-pathway: carbamoyl phosphate from bicarbonate
Step 1 of 1: carbamoyl-phosphate synthase (glutamine-hydrolyzing) (EC 6.3.5.5). Genes: carA (OI69_06445, A0A7V8L5Y9)
  hydrogencarbonate + L-glutamine + 2 ATP + H2O = carbamoyl phosphate + L-glutamate + 2 ADP + phosphate + 2 H(+) [RHEA:18633]
  L-glutamine + H2O = L-glutamate + NH4(+) [RHEA:15889]
Step 1 of 1: carbamoyl-phosphate synthase (glutamine-hydrolyzing) (EC 6.3.5.5); carbamoyl-phosphate synthase (ammonia) (EC 6.3.4.16). Genes: carB (OI69_06450, A0A7V8L5J0)
  hydrogencarbonate + L-glutamine + 2 ATP + H2O = carbamoyl phosphate + L-glutamate + 2 ADP + phosphate + 2 H(+) [RHEA:18633]
  hydrogencarbonate + NH4(+) + 2 ATP = carbamoyl phosphate + 2 ADP + phosphate + 2 H(+) [RHEA:18029]

Sub-pathway: L-arginine from L-ornithine and carbamoyl phosphate
Step 2 of 3: argininosuccinate synthase (EC 6.3.4.5). Genes: argG (OI69_10640, A0A7V8L520)
  L-citrulline + L-aspartate + ATP = 2-(N(omega)-L-arginino)succinate + AMP + diphosphate + H(+) [RHEA:10932]
Step 3 of 3: argininosuccinate lyase (EC 4.3.2.1). Genes: argH (OI69_07160, A0A7V8L5G9)
  2-(N(omega)-L-arginino)succinate = fumarate + L-arginine [RHEA:24020]

Not placed at a step:
Other members. Genes: argR (OI69_14950, A0A7V8L4B3)
